# Lysosome - Paenarthrobacter sp. GOM3
KEGG pathway pago04142
Organism: Paenarthrobacter sp. GOM3 (Prokaryotes > Bacteria > Actinomycetota > Paenarthrobacter)
Derived from the reference map by orthology, which does not show that the pathway is active here.
Class: Cellular Processes > Transport and catabolism

Lysosomes are membrane-delimited organelles in animal cells serving as the cell's main digestive compartment to which all sorts of macromolecules are delivered for degradation. They contain more than 40 hydrolases in an acidic environment (pH of about 5). After synthesis in the ER, lysosomal enzymes are decorated with mannose-6-phosphate residues, which are recognized by mannose-6-phosphate receptors in the trans-Golgi network. They are packaged into clathrin-coated vesicles and are transported to late endosomes. Substances for digestion are acquired by the lysosomes via a series of processes including endocytosis, phagocytosis, and autophagy.

Genes
  IRJ34_18905: alpha-L-fucosidase [K01206; EC 3.2.1.51]
  IRJ34_04205: beta-N-acetylhexosaminidase [K12373; EC 3.2.1.52]
  IRJ34_20260: beta-N-acetylhexosaminidase [K12373; EC 3.2.1.52]
  IRJ34_09450: glycoside hydrolase family 2 protein [K01192; EC 3.2.1.25]
  IRJ34_02735: exo-alpha-sialidase [K01186; EC 3.2.1.18]
  IRJ34_17540: sialidase family protein [K01186; EC 3.2.1.18]
  IRJ34_06930: formylglycine-generating enzyme family protein [K13444; EC 1.8.3.7]
